# Tryptophan metabolism - Parasalinivibrio latis
KEGG pathway plas00380
Organism: Parasalinivibrio latis (Prokaryotes > Bacteria > other Gammaproteobacteria > Parasalinivibrio)
Projected from a reference pathway through KEGG orthologs, so not all of it need apply to this organism.
Only part of this genome's gene assignments is listed here.
Class: Metabolism > Amino acid metabolism

Reactions
  L-Tryptophan => Indole. L-Tryptophan + H2O <=> Indole + Pyruvate + Ammonia (R00673, EC 4.1.99.1). Catalysed by tryptophanase: NF212_20560.
  3-Hydroxyanthranilate => Cinnavalininate. 2 3-Hydroxyanthranilate + 4 Oxygen <=> Cinnavalininate + 2 Superoxide + 2 Hydrogen peroxide + 2 H+ (R02670, EC 1.11.1.21). Catalysed by catalase-peroxidase: katG (NF212_22190).
  2-Oxoadipate => Glutaryl-CoA. 2-Oxoadipate + CoA + NAD+ <=> Glutaryl-CoA + CO2 + NADH + H+ (R01933, EC 1.2.1.-). Catalysed by 2-oxoglutarate dehydrogenase E2 component (dihydrolipoamide succinyltransferase): odhB (NF212_12000).
  Crotonoyl-CoA => (S)-3-Hydroxybutanoyl-CoA. (S)-3-Hydroxybutanoyl-CoA <=> Crotonoyl-CoA + H2O (R03026, EC 4.2.1.17). Catalysed by 3-hydroxyacyl-CoA dehydrogenase / enoyl-CoA hydratase / 3-hydroxybutyryl-CoA epimerase: fadJ (NF212_12905); 3-hydroxyacyl-CoA dehydrogenase / enoyl-CoA hydratase / 3-hydroxybutyryl-CoA epimerase / enoyl-CoA isomerase: fadB (NF212_00070).
  (S)-3-Hydroxybutanoyl-CoA => Acetoacetyl-CoA. (S)-3-Hydroxybutanoyl-CoA + NAD+ <=> Acetoacetyl-CoA + NADH + H+ (R01975, EC 1.1.1.35). Catalysed by 3-hydroxyacyl-CoA dehydrogenase / enoyl-CoA hydratase / 3-hydroxybutyryl-CoA epimerase: fadJ; 3-hydroxyacyl-CoA dehydrogenase / enoyl-CoA hydratase / 3-hydroxybutyryl-CoA epimerase / enoyl-CoA isomerase: fadB.
  Acetoacetyl-CoA => Acetyl-CoA. 2 Acetyl-CoA <=> CoA + Acetoacetyl-CoA (R00238, EC 2.3.1.9). Catalysed by acetyl-CoA C-acetyltransferase: NF212_13815.
